Pathway: Tyrosine metabolism - Haemophilus seminalis
KEGG pathway hsem00350
Organism: Haemophilus seminalis (Prokaryotes > Bacteria > other Gammaproteobacteria > Haemophilus)
The steps and any description are KEGG's general ones. This genome's genes are matched to them by orthology.
Class: Metabolism > Amino acid metabolism

Reactions:
L-Tyrosine <=> 3-(4-Hydroxyphenyl)pyruvate. L-Tyrosine + 2-Oxoglutarate <=> 3-(4-Hydroxyphenyl)pyruvate + L-Glutamate (R00734, EC 2.6.1.1, 2.6.1.9). Catalysed by aspartate aminotransferase: L3077_06780; histidinol-phosphate aminotransferase: hisC (L3077_05160).
